guanosine nucleotides degradation II

Organism: Marchantia polymorpha
Source: MpolymorphaCyc enzyme list, placed on PMN pathways by enzyme name (computationally predicted pathway/genome database)

Reactions in order:
1. GMP + H2O => guanosine + phosphate (EC 3.1.3.5; RXN-7609)
   no enzyme is linked to this step in the database
2. guanosine + H2O => D-ribofuranose + guanine (EC 3.2.2.1; RXN0-366)
   no enzyme is linked to this step in the database
3. H+ + H2O + guanine => xanthine + ammonium (EC 3.5.4.3; GUANINE-DEAMINASE-RXN)
   enzyme: guanine deaminase, encoded by Mapoly0083s0045
4. xanthine + NAD+ + H2O <=> urate + NADH + H+ (EC 1.17.1.4; RXN0-901)
   enzyme: xanthine:NAD+ oxidoreductase, encoded by Mapoly0014s0136, Mapoly0018s0024

Genes (3): Mapoly0083s0045, Mapoly0014s0136, Mapoly0018s0024

Identifier: PWY-6606
Pathway class: Guanosine Nucleotide Degradation
Part of: superpathway of guanosine nucleotides degradation (plants)
Evidence in the reference record: computational

Summary (from the reference record of this pathway):
General Background The distinction between nucleoside degradation and salvage is not always straight forward. A general rule is that degradation pathways start with the nucleotide forms and convert them to simpler forms, eventually leading to complete mineralization, while salvage pathways start with either the nucleoside or the free base form, and convert those to the nucleotide forms. Nucleotide recycling is achieved by a combination of both types - a nucleotide is partially degraded via a degradation pathway, but the products are shuttled into a salvage pathway rather then towrds complete mineralization. About This Pathway In most plants, purine nucleotides are completely degraded to CO2 and ammonia via the ureides S-allantoin and allantoate. This degradation proceeds via the intermediates xanthine and urate. The initial step of GMP degradation in this pathway is the conversion of GMP to guanosine, which can be degraded to xanthine via guanine. The enzyme that converts guanosine to guanine, guanosine deaminase, has been reported in fungi [PMID 7551735] and green plants. A different route from guanosine to xanthine is described in guanosine nucleotides degradation I. xanthine is converted to urate by xanthine dehydrogenase [PMID 14726515], and the latter is converted to S-allantoin as described in urate degradation to allantoin. This plant/fungal pathway is very similar to that found in mammals. However, mammals do not have the enzyme guanosine deaminase (EC 3.5.4.15) and instead use purine nucleoside phosphorylase (EC 2.4.2.1) [PMID 14725335] (see pathway guanosine nucleotides degradation III).
